# Protein biosynthesis > ribosome biogenesis > rRNA biosynthesis > post-transcriptional rRNA modification > methylation > rRNA adenosine dimethylase (DIM1A)

Organism: Physcomitrium patens
Source: MapMan bin assignment (PLAZA 5.0)

Genes assigned to this bin (1):
- LOC112279409 (ribosomal RNA small subunit methyltransferase)

Identifier: 17.1.1.2.1.1
Parent bin: Protein biosynthesis > ribosome biogenesis > rRNA biosynthesis > post-transcriptional rRNA modification > methylation
